Pyridoxal phosphate biosynthesis in Noviherbaspirillum UKPF54

Genome GCF_007874125.1 (Betaproteobacteria); 5 of 8 orthologous groups present.

- PdxB, 4-phosphoerythronate dehydrogenase (COG1052; EC 1.1.1.290): FAY22_RS11665 (WP_146330360.1, 328 aa)
- dxs, Deoxyxylulose-5-phosphate synthase (COG1154; EC 2.2.1.7): FAY22_RS21710 (WP_146333579.1, 621 aa)
- pdxA, 4-hydroxy-L-threonine phosphate dehydrogenase PdxA (COG1995; EC 1.1.1.262): FAY22_RS00090 (WP_146328343.1, 345 aa), FAY22_RS18000 (WP_146331747.1, 331 aa)
- pdxJ, Pyridoxine 5'-phosphate synthase PdxJ (COG0854; EC 2.6.99.2): FAY22_RS05880 (WP_146329346.1, 255 aa)
- pdxH, Pyridoxine/pyridoxamine 5'-phosphate oxidase (COG0259; EC 1.4.3.5): FAY22_RS12770 (WP_146333438.1, 212 aa)
Not found in this genome: pdxK (COG2240), SNZ1 (COG0214), SNZ2 (COG0311)
